7-cyano-7-deazaguanine biosynthesis in Methanothrix harundinacea 6Ac

Class: Purine metabolism. Proteins placed by automatic annotation (unreviewed entries).

Member: 7-carboxy-7-deazaguanine synthase (EC 4.3.99.3). Genes: queE (Mhar_0535, G7WN61)
  6-carboxy-5,6,7,8-tetrahydropterin + H(+) = 7-carboxy-7-carbaguanine + NH4(+) [RHEA:27974]
Member: 7-cyano-7-deazaguanine synthase (EC 6.3.4.20). Genes: queC (Mhar_0534, G7WN60)
  7-carboxy-7-carbaguanine + NH4(+) + 2 ATP = 7-cyano-7-carbaguanine + 2 AMP + 2 diphosphate + 2 H(+) [RHEA:27982]
